Organism: Carpinus fangiana
Source: MapMan bin assignment (PLAZA 5.0)

Genes assigned to this bin (2):
- Cfa019232
- Cfa009232

MapMan bin: Coenzyme metabolism > iron-sulfur cluster assembly machinery > plastidial SUF system > assembly phase > SUF-SE sulfur transfer complex > cysteine desulfurase activator component SUF-E2/3
Identifier: 7.11.1.1.2.3
Parent bin: Coenzyme metabolism > iron-sulfur cluster assembly machinery > plastidial SUF system > assembly phase > SUF-SE sulfur transfer complex
